Organism: Pseudocercospora eumusae. Proteins placed by automatic annotation (unreviewed entries).

Sub-pathway: L-glutamate 5-semialdehyde from L-glutamate
Step 2 of 2: glutamate-5-semialdehyde dehydrogenase (EC 1.2.1.41). Genes: AC578_6688 (A0A139HI30)
  L-glutamate 5-semialdehyde + phosphate + NADP(+) = L-glutamyl 5-phosphate + NADPH + H(+) [RHEA:19541]

Sub-pathway: L-glutamate 5-semialdehyde from L-ornithine
Step 1 of 1: ornithine aminotransferase (EC 2.6.1.13). Genes: AC578_10893 (A0A139HFD9)
  a 2-oxocarboxylate + L-ornithine = L-glutamate 5-semialdehyde + an L-alpha-amino acid [RHEA:13877]

Sub-pathway: L-proline from L-glutamate 5-semialdehyde
Step 1 of 1: pyrroline-5-carboxylate reductase (EC 1.5.1.2). Genes: AC578_6393 (A0A139GVQ3), AC578_9350 (A0A139GW63), AC578_8891 (A0A139HBI5)
  L-proline + NADP(+) = (S)-1-pyrroline-5-carboxylate + NADPH + 2 H(+) [RHEA:14109]

Pathway: L-proline biosynthesis (amino-acid biosynthesis) in Pseudocercospora eumusae.
